A KEGG organism pathway
Organism: Oryctolagus cuniculus (rabbit) (Eukaryotes > Animals > Mammals > Lagomorpha)
The steps and any description are KEGG's general ones. This genome's genes are matched to them by orthology.

## Genes
* POLR3K (100328798): RNA polymerase III subunit K [K03019]
* POLR3G (100339819): RNA polymerase III subunit G [K03024]
* POLR3GL (100339995): RNA polymerase III subunit G like [K03024]
* POLR1A (100340054): RNA polymerase I subunit [K02999; EC 2.7.7.6]
* POLR1D (100340100): RNA polymerase I subunit [K03020]
* POLR2M (100340686): RNA polymerase II subunit M [K21987]
* POLR3C (100341275): RNA polymerase III subunit [K03023]
* 100343199: DNA-directed RNA polymerase II subunit RPB4-like [K03012]
* POLR2A (100344349): RNA polymerase II subunit [K03006; EC 2.7.7.6]
* CRCP (100345721): CGRP receptor component [K25304]
* 100345985: DNA-directed RNA polymerase II subunit RPB9-like [K03017]
* POLR1F (100346283): TWIST neighbor [K03004]
* POLR2C (100346702): RNA polymerase II subunit [K03011]
* POLR1E (100346766): RNA polymerase I subunit E [K03005]
* POLR2G (100347609): RNA polymerase II subunit G [K03015]
* POLR1H (100347745): zinc ribbon domain containing 1 [K03000]
* POLR2H (100347834): RNA polymerase II subunit H [K03016]
* POLR2B (100348087): RNA polymerase II subunit [K03010; EC 2.7.7.6]
* POLR3E (100348140): RNA polymerase III subunit E [K14721]
* POLR3B (100348473): RNA polymerase III subunit [K03021; EC 2.7.7.6]
* POLR2I (100349199): RNA polymerase II subunit I [K03017]
* POLR3H (100352456): RNA polymerase III subunit H [K03022]
* POLR3D (100354237): RNA polymerase III subunit [K03026]
* POLR2F (100354248): RNA polymerase II subunit F [K03014]
* POLR3A (100355224): RNA polymerase III subunit [K03018; EC 2.7.7.6]
* POLR1B (100355355): RNA polymerase I subunit [K03002; EC 2.7.7.6]
* POLR3F (100355856): RNA polymerase III subunit F [K03025]
* POLR1C (100357236): RNA polymerase I subunit [K03027]
* POLR2D (100358254): RNA polymerase II subunit [K03012]
* POLR2J (100358757): RNA polymerase II subunit J [K03008]
* POLR2K (108176524): RNA polymerase II subunit K [K03009]
* 108176876: DNA-directed RNA polymerases I, II, and III subunit RPABC4-like [K03009]
* 127484429: DNA-directed RNA polymerase III subunit RPC11 [K03019]
* POLR2L (127486107): DNA-directed RNA polymerases I, II, and III subunit RPABC5 [K03007]

The pathway described above: RNA polymerase - Oryctolagus cuniculus (rabbit)
KEGG pathway ocu03020
Class: Genetic Information Processing > Transcription

## References
* Zhang G et al. Crystal structure of Thermus aquaticus core RNA polymerase at 3.3 A resolution. Cell 98:811-824 (1999) doi:10.1016/S0092-8674(00)81515-9
* Cramer P et al. Architecture of RNA polymerase II and implications for the transcription mechanism. Science 288:640-649 (2000) doi:10.1126/science.288.5466.640
* Hirata A and Murakami KS. Archaeal RNA polymerase. Curr Opin Struct Biol 19:724-31 (2009) doi:10.1016/j.sbi.2009.10.006
* Cramer P et al. Structure of eukaryotic RNA polymerases. Annu Rev Biophys 37:337-52 (2008) doi:10.1146/annurev.biophys.37.032807.130008
* Hillen HS et al. Structural Basis of Poxvirus Transcription: Transcribing and Capping Vaccinia Complexes. Cell 179:1525-1536.e12 (2019) doi:10.1016/j.cell.2019.11.023
